L-valine degradation in Salipiger bermudensis HTCC2601

Class: Amino-acid degradation. Proteins placed by automatic annotation (unreviewed entries).

Member: 3-hydroxyisobutyrate dehydrogenase (EC 1.1.1.31). Genes: R2601_26121 (Q0FTH1)
  3-hydroxy-2-methylpropanoate + NAD(+) = 2-methyl-3-oxopropanoate + NADH + H(+) [RHEA:17681]
